L-proline biosynthesis in Vibrio mimicus

Class: Amino-acid biosynthesis. Proteins placed by automatic annotation (unreviewed entries).

Sub-pathway: L-glutamate 5-semialdehyde from L-glutamate
Step 1 of 2: glutamate 5-kinase (EC 2.7.2.11). Genes: proB (AL544_010440, A0A2J9UY50)
  L-glutamate + ATP = L-glutamyl 5-phosphate + ADP [RHEA:14877]
Step 2 of 2: glutamate-5-semialdehyde dehydrogenase (EC 1.2.1.41). Genes: proA (AL544_010435, A0A2J9UY83)
  L-glutamate 5-semialdehyde + phosphate + NADP(+) = L-glutamyl 5-phosphate + NADPH + H(+) [RHEA:19541]

Sub-pathway: L-proline from L-glutamate 5-semialdehyde
Step 1 of 1: pyrroline-5-carboxylate reductase (EC 1.5.1.2). Genes: proC (AL544_015625, A0A2J9V0S2)
  L-proline + NAD(+) = (S)-1-pyrroline-5-carboxylate + NADH + 2 H(+) [RHEA:14105]
  L-proline + NADP(+) = (S)-1-pyrroline-5-carboxylate + NADPH + 2 H(+) [RHEA:14109]
